# Protein homeostasis > ubiquitin-proteasome system > ubiquitin-fold protein conjugation > ubiquitin conjugation (ubiquitylation) > ubiquitin-ligase E3 activities > RING-domain E3 ligase activities > RING-H2-class ligase activities > ubiquitin protein ligase (RIN)

Organism: Cucumis sativus
Source: MapMan bin assignment (MapMan store resource 536)

Genes assigned to this bin (1):
- csav3_6g036820

Identifier: 19.2.2.1.4.3.3.5
Parent bin: Protein homeostasis > ubiquitin-proteasome system > ubiquitin-fold protein conjugation > ubiquitin conjugation (ubiquitylation) > ubiquitin-ligase E3 activities > RING-domain E3 ligase activities > RING-H2-class ligase activities
